MAPK8IP2: predicted functional interactions
Reactome functional interaction network. Organism: Homo sapiens.

- MAPK8IP2 has a predicted functional interaction (classifier score) with LRP8 (0.91), MAPK8IP1 (0.90), MAPK8IP3 (0.91).